A KEGG organism pathway
Organism: Pseudomonas moorei (Prokaryotes > Bacteria > other Gammaproteobacteria > Pseudomonas)
The steps and any description are KEGG's general ones. This genome's genes are matched to them by orthology.

## Reaction sequence 1 (genes listed for only part of it)
(1) L-Lysine => 5-Aminopentanamide. L-Lysine + Oxygen <=> 5-Aminopentanamide + CO2 + H2O (R00449, EC 1.13.12.2). Catalysed by lysine 2-monooxygenase: PMm318_A06950.
(2) 5-Aminopentanamide => 5-Aminopentanoate. 5-Aminopentanamide + H2O <=> 5-Aminopentanoate + Ammonia (R02273, EC 3.5.1.30). Catalysed by 5-aminopentanamidase: PMm318_A06960.
(3) 5-Aminopentanoate <=> 5-Oxopentanoate. 5-Aminopentanoate + 2-Oxoglutarate <=> 5-Oxopentanoate + L-Glutamate (R02274, EC 2.6.1.48). Catalysed by 4-aminobutyrate aminotransferase / (S)-3-amino-2-methylpropionate transaminase / 5-aminovalerate transaminase: PMm318_A22530; 5-aminovalerate/4-aminobutyrate aminotransferase: gabT (PMm318_A13510).
(4) 5-Oxopentanoate <=> Glutarate. 5-Oxopentanoate + NAD+ + H2O <=> Glutarate + NADH + H+ (R02401, EC 1.2.1.20). Catalysed by succinate-semialdehyde dehydrogenase / glutarate-semialdehyde dehydrogenase: gabD_1 (PMm318_A13500), gabD_2 (PMm318_A33320), gabD_3 (PMm318_A49630), PMm318_A49950.
(5) Glutarate + 2-Oxoglutarate => (S)-2-Hydroxyglutarate + Succinate. Reaction R12216. No gene is listed for this step.
(6) (S)-2-Hydroxyglutarate => 2-Oxoglutarate. Reaction R12217. No gene is listed for this step.
(7) From the product of step 4: Glutarate => Glutaryl-CoA. Glutarate + Succinyl-CoA <=> Glutaryl-CoA + Succinate (R13035, EC 2.8.3.-). Catalysed by glutaryl-CoA transferase: PMm318_A13080.
(8) Glutaryl-CoA => Crotonoyl-CoA. Glutaryl-CoA + Electron-transferring flavoprotein <=> Crotonoyl-CoA + Reduced electron-transferring flavoprotein + CO2 (R02488, EC 1.3.8.6). Catalysed by glutaryl-CoA dehydrogenase: PMm318_A13070.
(9) Crotonoyl-CoA => (S)-3-Hydroxybutanoyl-CoA. (S)-3-Hydroxybutanoyl-CoA <=> Crotonoyl-CoA + H2O (R03026, EC 4.2.1.17). Catalysed by enoyl-CoA hydratase: PMm318_A41330, PMm318_A53740; 3-hydroxyacyl-CoA dehydrogenase / enoyl-CoA hydratase / 3-hydroxybutyryl-CoA epimerase: PMm318_A55010; 3-hydroxyacyl-CoA dehydrogenase / enoyl-CoA hydratase / 3-hydroxybutyryl-CoA epimerase / enoyl-CoA isomerase: fadB (PMm318_A29980).
(10) (S)-3-Hydroxybutanoyl-CoA <=> Acetoacetyl-CoA. (S)-3-Hydroxybutanoyl-CoA + NAD+ <=> Acetoacetyl-CoA + NADH + H+ (R01975, EC 1.1.1.35). Catalysed by 3-hydroxyacyl-CoA dehydrogenase / enoyl-CoA hydratase / 3-hydroxybutyryl-CoA epimerase: PMm318_A55010; 3-hydroxyacyl-CoA dehydrogenase / enoyl-CoA hydratase / 3-hydroxybutyryl-CoA epimerase / enoyl-CoA isomerase: fadB.
(11) Acetoacetyl-CoA => Acetyl-CoA. 2 Acetyl-CoA <=> CoA + Acetoacetyl-CoA (R00238, EC 2.3.1.9). Catalysed by acetyl-CoA C-acetyltransferase: PMm318_A03110, PMm318_A18310, PMm318_A32650, PMm318_A41310, PMm318_A53910, PMm318_A55020.

## Reaction sequence 2 (genes listed for only part of it)
(1) L-Lysine <=> D-Lysine (R00460, EC 5.1.1.10). Catalysed by amino-acid racemase: alr_2 (PMm318_A38200).
(2) D-Lysine => 6-Amino-2-oxohexanoate. Reaction R13034. No gene is listed for this step.
(3) 6-Amino-2-oxohexanoate => Delta1-Piperideine-2-carboxylate. 6-Amino-2-oxohexanoate <=> Delta1-Piperideine-2-carboxylate + H2O (R04175). Non-enzymatic.
(4) Delta1-Piperideine-2-carboxylate => L-Pipecolate. L-Pipecolate + NADP+ <=> Delta1-Piperideine-2-carboxylate + NADPH + H+ (R02203, EC 1.5.1.21). Catalysed by delta1-piperideine-2-carboxylate reductase: lhpD (PMm318_A37250), PMm318_A45040.
(5) L-Pipecolate => (S)-2,3,4,5-Tetrahydropyridine-2-carboxylate. (S)-2,3,4,5-Tetrahydropyridine-2-carboxylate <=> L-Pipecolate (R08414). Catalysed by L-pipecolate oxidase: PMm318_A17190.
(6) (S)-2,3,4,5-Tetrahydropyridine-2-carboxylate => L-2-Aminoadipate 6-semialdehyde. Reaction R02317. No gene is listed for this step.
(7) L-2-Aminoadipate 6-semialdehyde <=> L-2-Aminoadipate (R13037). Catalysed by L-aminoadipate-semialdehyde dehydrogenase: PMm318_A17180.
(8) L-2-Aminoadipate <=> 2-Oxoadipate. L-2-Aminoadipate + 2-Oxoglutarate <=> 2-Oxoadipate + L-Glutamate (R01939, EC 2.6.1.39). Catalysed by 2-aminoadipate transaminase: PMm318_A20620.
(9) 2-Oxoadipate => (R)-2-Hydroxyglutarate. 2-Oxoadipate + Oxygen <=> (R)-2-Hydroxyglutarate + CO2 (R13011, EC 1.13.11.93). Catalysed by 2-oxoadipate dioxygenase/decarboxylase: PMm318_A52650.
(10) (R)-2-Hydroxyglutarate => 2-Oxoglutarate. Reaction R13036. No gene is listed for this step.
(11) 2-Oxoglutarate => Succinate. Reaction R12216. No gene is listed for this step.

## Further reactions
  [Dihydrolipoyllysine-residue succinyltransferase] S-glutaryldihydrolipoyllysine => Glutaryl-CoA. Glutaryl-CoA + Enzyme N6-(dihydrolipoyl)lysine <=> CoA + [Dihydrolipoyllysine-residue succinyltransferase] S-glutaryldihydrolipoyllysine (R02571, EC 2.3.1.61). Catalysed by 2-oxoglutarate dehydrogenase E2 component (dihydrolipoamide succinyltransferase): odhB (PMm318_A56190).
  Enzyme N6-(dihydrolipoyl)lysine => Enzyme N6-(lipoyl)lysine. Enzyme N6-(dihydrolipoyl)lysine + NAD+ <=> Enzyme N6-(lipoyl)lysine + NADH + H+ (R07618, EC 1.8.1.4). Catalysed by dihydrolipoyl dehydrogenase: lpdA_1 (PMm318_A11680), lpdA_2 (PMm318_A47050), lpdA_3 (PMm318_A56180).
  5-Aminopentanal => 5-Aminopentanoate. 5-Aminopentanal + NAD+ + H2O <=> 5-Aminopentanoate + NADH + H+ (R12215, EC 1.2.1.19). Catalysed by aminobutyraldehyde dehydrogenase: patD_1 (PMm318_A22710), PMm318_A22770, patD_2 (PMm318_A26010).
  4-Trimethylammoniobutanal => 4-Trimethylammoniobutanoate. 4-Trimethylammoniobutanal + NAD+ + H2O <=> 4-Trimethylammoniobutanoate + NADH + H+ (R03283, EC 1.2.1.3). Catalysed by aldehyde dehydrogenase (NAD+): PMm318_A41750, dhaS (PMm318_A50780).
  4-Trimethylammoniobutanoate => Carnitine. 4-Trimethylammoniobutanoate + 2-Oxoglutarate + Oxygen <=> Carnitine + Succinate + CO2 (R02397, EC 1.14.11.1). Catalysed by gamma-butyrobetaine dioxygenase: PMm318_A07780.

Name of this pathway: Lysine degradation - Pseudomonas moorei
KEGG pathway pmor00310
Class: Metabolism > Amino acid metabolism

## Modules complete in this genome
  Lysine degradation, bacteria, L-lysine => glutarate => succinate/acetyl-CoA (M00957)
